Flp/Tad pili in Sandaracinobacteroides saxicola M6

Genome GCF_014117445.1 (Alphaproteobacteria); 2 of 12 orthologous groups present.

- CpaF, Flp/Tad pilus assembly ATPase CpaF/TadA (COG4962): H3309_RS01545 (WP_182296876.1, 329 aa), H3309_RS09290 (WP_182294467.1, 328 aa), H3309_RS14085 (WP_182295368.1, 306 aa), H3309_RS14110 (WP_317983328.1, 338 aa)
- TadD, Flp/Tad pilus assembly pilotin TadD, contains TPR repeats (COG5010): H3309_RS11495 (WP_182294840.1, 627 aa), H3309_RS12585 (WP_182295041.1, 605 aa)
Not found in this genome: CpaA (COG4960), CpaB (COG3745), CpaC (COG4964), CpaE (COG4963), Flp (COG3847), RcpB (COG6008), TadB (COG4965), TadC (COG2064), TadE (COG4961), TadF (COG6007)
